MapMan bin: RNA processing > pre-mRNA splicing > U2-type-intron-specific major spliceosome > U5 small nuclear ribonucleoprotein particle (snRNP) > protein factor (snRNP40/U5-40kDa)
Species: Citrus clementina
Database: MapMan bin assignment (PLAZA 5.0)
Identifier: 16.2.1.4.3
Parent bin: RNA processing > pre-mRNA splicing > U2-type-intron-specific major spliceosome > U5 small nuclear ribonucleoprotein particle (snRNP)

Genes assigned to this bin (1):
- LOC18046137 (U5 small nuclear ribonucleoprotein 40 kDa protein)
